A KEGG organism pathway
Organism: Daucus carota (carrot) (Eukaryotes > Plants > Eudicots > Parsley family)
Genes are placed on KEGG's reference pathway by orthology. The organism may not use every step.

Reactions:
  Phosphatidylcholine => Linoleate. Phosphatidylcholine + H2O <=> 1-Acyl-sn-glycero-3-phosphocholine + Linoleate (R07064, EC 3.1.1.4). Catalysed by secretory phospholipase A2: 108192977, 108219696; TAG lipase / steryl ester hydrolase / phospholipase A2 / LPA acyltransferase: 108218692, 108225086.
  Linoleate => (9Z,11E)-(13S)-13-Hydroperoxyoctadeca-9,11-dienoic acid. Linoleate + Oxygen <=> (9Z,11E)-(13S)-13-Hydroperoxyoctadeca-9,11-dienoic acid (R03626, EC 1.13.11.12). Catalysed by lipoxygenase: 108195869, 108196505, 108198193, 108205599, 108206933, 108223175.
  Linoleate => 9(S)-HPODE. Linoleate + Oxygen <=> 9(S)-HPODE (R07057, EC 1.13.11.58). Catalysed by linoleate 9S-lipoxygenase: 108199891, 108200212, 108203125, 108206848, 108225558.

The pathway described above: Linoleic acid metabolism - Daucus carota (carrot)
KEGG pathway dcr00591
Class: Metabolism > Lipid metabolism
